Biotin metabolism - Guillardia theta
KEGG pathway gtt00780
Organism: Guillardia theta (Eukaryotes > Protists > other Eukaryota > Cryptomonads)
Derived from the reference map by orthology, which does not show that the pathway is active here.
Class: Metabolism > Metabolism of cofactors and vitamins

Biotin biosynthesis, pimeloyl-ACP/CoA => biotin (module M00123, complete in this genome)
1) Pimeloyl-[acyl-carrier protein] => 8-Amino-7-oxononanoate. Pimeloyl-[acyl-carrier protein] + L-Alanine <=> 8-Amino-7-oxononanoate + Acyl-carrier protein + CO2 (R10124, EC 2.3.1.47). Catalysed by 8-amino-7-oxononanoate synthase: GUITHDRAFT_80526.
2) New starting compound: Pimeloyl-CoA => 8-Amino-7-oxononanoate. Pimeloyl-CoA + L-Alanine <=> 8-Amino-7-oxononanoate + CoA + CO2 (R03210, EC 2.3.1.47). Catalysed by 8-amino-7-oxononanoate synthase: GUITHDRAFT_80526.
3) 8-Amino-7-oxononanoate => 7,8-Diaminononanoate. S-Adenosyl-L-methionine + 8-Amino-7-oxononanoate <=> S-Adenosyl-4-methylthio-2-oxobutanoate + 7,8-Diaminononanoate (R03231, EC 2.6.1.62). Catalysed by bifunctional dethiobiotin synthetase / spermidine---8-amino-7-oxononanoate transaminase: GUITHDRAFT_161318.
4) 7,8-Diaminononanoate => Dethiobiotin. ATP + 7,8-Diaminononanoate + CO2 <=> ADP + Orthophosphate + Dethiobiotin (R03182, EC 6.3.3.3). Catalysed by bifunctional dethiobiotin synthetase / spermidine---8-amino-7-oxononanoate transaminase: GUITHDRAFT_161318.
5) Dethiobiotin => Biotin. Dethiobiotin + Sulfur donor + 2 S-Adenosyl-L-methionine + 2 e- + 2 H+ <=> Biotin + 2 L-Methionine + 2 5'-Deoxyadenosine (R01078, EC 2.8.1.6). Catalysed by biotin synthase: GUITHDRAFT_104403.

Pimeloyl-ACP biosynthesis, BioC-BioH pathway, malonyl-ACP => pimeloyl-ACP (module M00572, partly present)
1) Malonyl-[acyl-carrier protein] => Malonyl-[acp] methyl ester. Reaction R09543. No gene is listed for this step.
2) Malonyl-[acp] methyl ester => 3-Ketoglutaryl-[acp] methyl ester. Malonyl-[acp] methyl ester + Malonyl-[acyl-carrier protein] <=> 3-Ketoglutaryl-[acp] methyl ester + CO2 + Acyl-carrier protein (R10115, EC 2.3.1.179). Catalysed by 3-oxoacyl-[acyl-carrier-protein] synthase II: GUITHDRAFT_107007, GUITHDRAFT_119780, GUITHDRAFT_62997.
3) 3-Ketoglutaryl-[acp] methyl ester => 3-Hydroxyglutaryl-[acp] methyl ester. 3-Ketoglutaryl-[acp] methyl ester + NADPH + H+ <=> 3-Hydroxyglutaryl-[acp] methyl ester + NADP+ (R10116, EC 1.1.1.100). Catalysed by 3-oxoacyl-[acyl-carrier protein] reductase: GUITHDRAFT_65721.
4) 3-Hydroxyglutaryl-[acp] methyl ester => Enoylglutaryl-[acp] methyl ester. 3-Hydroxyglutaryl-[acp] methyl ester <=> Enoylglutaryl-[acp] methyl ester + H2O (R10117, EC 4.2.1.59). Catalysed by 3-hydroxyacyl-[acyl-carrier-protein] dehydratase: GUITHDRAFT_76290.
5) Enoylglutaryl-[acp] methyl ester => Glutaryl-[acp] methyl ester. Enoylglutaryl-[acp] methyl ester + NADPH + H+ <=> Glutaryl-[acp] methyl ester + NADP+ (R10118, EC 1.3.1.10). Catalysed by enoyl-[acyl-carrier protein] reductase I: GUITHDRAFT_159245, GUITHDRAFT_89799.
6) Glutaryl-[acp] methyl ester => 3-Ketopimeloyl-[acp] methyl ester. Glutaryl-[acp] methyl ester + Malonyl-[acyl-carrier protein] <=> 3-Ketopimeloyl-[acp] methyl ester + CO2 + Acyl-carrier protein (R10119, EC 2.3.1.179). Catalysed by 3-oxoacyl-[acyl-carrier-protein] synthase II: GUITHDRAFT_107007, GUITHDRAFT_119780, GUITHDRAFT_62997.
7) 3-Ketopimeloyl-[acp] methyl ester => 3-Hydroxypimeloyl-[acp] methyl ester. 3-Ketopimeloyl-[acp] methyl ester + NADPH + H+ <=> 3-Hydroxypimeloyl-[acp] methyl ester + NADP+ (R10120, EC 1.1.1.100). Catalysed by 3-oxoacyl-[acyl-carrier protein] reductase: GUITHDRAFT_65721.
8) 3-Hydroxypimeloyl-[acp] methyl ester => Enoylpimeloyl-[acp] methyl ester. 3-Hydroxypimeloyl-[acp] methyl ester <=> Enoylpimeloyl-[acp] methyl ester + H2O (R10121, EC 4.2.1.59). Catalysed by 3-hydroxyacyl-[acyl-carrier-protein] dehydratase: GUITHDRAFT_76290.
9) Enoylpimeloyl-[acp] methyl ester => Pimeloyl-[acyl-carrier protein] methyl ester. Enoylpimeloyl-[acp] methyl ester + NADPH + H+ <=> Pimeloyl-[acyl-carrier protein] methyl ester + NADP+ (R10122, EC 1.3.1.10). Catalysed by enoyl-[acyl-carrier protein] reductase I: GUITHDRAFT_159245, GUITHDRAFT_89799.
10) Pimeloyl-[acyl-carrier protein] methyl ester => Pimeloyl-[acyl-carrier protein]. Reaction R09725. No gene is listed for this step.

Further reactions
- 8-Amino-7-(carboxyamino)nonanoate => Dethiobiotin. 8-Amino-7-(carboxyamino)nonanoate + ATP <=> Dethiobiotin + ADP + Orthophosphate (R12934, EC 6.3.3.3). Catalysed by bifunctional dethiobiotin synthetase / spermidine---8-amino-7-oxononanoate transaminase: GUITHDRAFT_161318.
- 8-Amino-7-oxononanoate => 7,8-Diaminononanoate. Spermidine + 8-Amino-7-oxononanoate <=> N-(3-Aminopropyl)-4-aminobutanal + 7,8-Diaminononanoate (R13517, EC 2.6.1.127). Catalysed by bifunctional dethiobiotin synthetase / spermidine---8-amino-7-oxononanoate transaminase: GUITHDRAFT_161318.
- Biotin => Biotinyl-5'-AMP. ATP + Biotin <=> Diphosphate + Biotinyl-5'-AMP (R01074, EC 6.3.4.10, 6.3.4.11, 6.3.4.15, 6.3.4.9). Catalysed by biotin---protein ligase: GUITHDRAFT_144527.
- Biotinyl-5'-AMP => Holo-[carboxylase]. Biotinyl-5'-AMP + Apo-[carboxylase] <=> AMP + Holo-[carboxylase] (R05145, EC 6.3.4.10, 6.3.4.11, 6.3.4.15, 6.3.4.9). Catalysed by biotin---protein ligase: GUITHDRAFT_144527.

Modules complete in this genome
- Biotin biosynthesis, pimeloyl-ACP/CoA => biotin (M00123)
